# One carbon pool by folate - Dehalogenimonas lykanthroporepellens
KEGG pathway dly00670
Organism: Dehalogenimonas lykanthroporepellens (Prokaryotes > Bacteria > Chloroflexota > Dehalogenimonas)
Derived from the reference map by orthology, which does not show that the pathway is active here.
Class: Metabolism > Metabolism of cofactors and vitamins

C1-unit interconversion, prokaryotes (module M00140, complete in this genome):
1. Tetrahydrofolate <=> 5,10-Methylenetetrahydrofolate. 5,10-Methylenetetrahydrofolate + Glycine + H2O <=> Tetrahydrofolate + L-Serine (R00945, EC 2.1.2.1). Catalysed by glycine hydroxymethyltransferase: Dehly_1131.
2. 5,10-Methylenetetrahydrofolate <=> 5,10-Methenyltetrahydrofolate. 5,10-Methylenetetrahydrofolate + NADP+ <=> 5,10-Methenyltetrahydrofolate + NADPH (R01220, EC 1.5.1.5). Catalysed by methylenetetrahydrofolate dehydrogenase (NADP+) / methenyltetrahydrofolate cyclohydrolase: Dehly_0815.
3. 5,10-Methenyltetrahydrofolate <=> 10-Formyltetrahydrofolate. 5,10-Methenyltetrahydrofolate + H2O <=> 10-Formyltetrahydrofolate + H+ (R01655, EC 3.5.4.9). Catalysed by methylenetetrahydrofolate dehydrogenase (NADP+) / methenyltetrahydrofolate cyclohydrolase: Dehly_0815.
4. 10-Formyltetrahydrofolate <=> Tetrahydrofolate. Tetrahydrofolate + Formate + ATP <=> ADP + Orthophosphate + 10-Formyltetrahydrofolate (R00943, EC 6.3.4.3). Catalysed by formate--tetrahydrofolate ligase: Dehly_0812.

Methionine degradation (module M00035, partly present):
1. L-Methionine => S-Adenosyl-L-methionine. Orthophosphate + Diphosphate + S-Adenosyl-L-methionine <=> ATP + L-Methionine + H2O (R00177, EC 2.5.1.6). Catalysed by S-adenosylmethionine synthetase: Dehly_1062.
2. S-Adenosyl-L-methionine => S-Adenosyl-L-homocysteine. Reaction R04858. No gene is listed for this step.
3. S-Adenosyl-L-homocysteine => L-Homocysteine. S-Adenosyl-L-homocysteine + H2O <=> Adenosine + L-Homocysteine (R00192, EC 3.13.2.1). Catalysed by adenosylhomocysteinase: Dehly_1061.
4. L-Serine + L-Homocysteine => L-Cystathionine. Reaction R01290. No gene is listed for this step.

Further reactions:
* 5,10-Methylenetetrahydrofolate <=> Dihydrofolate. dUMP + 5,10-Methylenetetrahydrofolate <=> Dihydrofolate + dTMP (R02101, EC 2.1.1.45). Catalysed by thymidylate synthase: Dehly_0677.
* 5,10-Methylenetetrahydrofolate <=> Tetrahydrofolate. 5,10-Methylenetetrahydrofolate + dUMP + NADPH + H+ <=> Tetrahydrofolate + dTMP + NADP+ (R06613, EC 2.1.1.148). Catalysed by thymidylate synthase (FAD): Dehly_1032.
* 5,10-Methylenetetrahydrofolate => 5-Methyltetrahydrofolate. 5-Methyltetrahydrofolate + NAD+ <=> 5,10-Methylenetetrahydrofolate + NADH + H+ (R07168, EC 1.5.1.54). Catalysed by methylenetetrahydrofolate reductase (NADH): Dehly_0458.
* 5,10-Methenyltetrahydrofolate => Tetrahydrofolate. 5'-Phosphoribosylglycinamide + 5,10-Methenyltetrahydrofolate + H2O <=> 5'-Phosphoribosyl-N-formylglycinamide + Tetrahydrofolate (R04326, EC 2.1.2.2). Catalysed by phosphoribosylglycinamide formyltransferase 1: Dehly_0686.
* 10-Formyltetrahydrofolate => Tetrahydrofolate. 10-Formyltetrahydrofolate + H2O <=> Formate + Tetrahydrofolate (R00944, EC 3.5.1.10). Catalysed by formyltetrahydrofolate deformylase: Dehly_1026.
* 10-Formyltetrahydrofolate <=> Tetrahydrofolate. 10-Formyltetrahydrofolate + 5'-Phosphoribosylglycinamide <=> Tetrahydrofolate + 5'-Phosphoribosyl-N-formylglycinamide (R04325, EC 2.1.2.2). Catalysed by phosphoribosylglycinamide formyltransferase 1: Dehly_0686.
* 10-Formyltetrahydrofolate <=> Tetrahydrofolate. 10-Formyltetrahydrofolate + 1-(5'-Phosphoribosyl)-5-amino-4-imidazolecarboxamide <=> Tetrahydrofolate + 1-(5'-Phosphoribosyl)-5-formamido-4-imidazolecarboxamide (R04560, EC 2.1.2.3). Catalysed by phosphoribosylaminoimidazolecarboxamide formyltransferase / IMP cyclohydrolase: Dehly_1425.

Modules complete in this genome:
* C1-unit interconversion, prokaryotes (M00140)
